MapMan bin: Cell cycle organisation > mitosis and meiosis > meiotic recombination > meiotic crossover > class I interference-sensitive crossover pathway > SHOC1-PTD heterodimer > endonuclease component SHOC1/ZIP2
Species: Petunia axillaris
Database: MapMan bin assignment (PLAZA 5.0)
Identifier: 13.3.5.5.1.4.2
Parent bin: Cell cycle organisation > mitosis and meiosis > meiotic recombination > meiotic crossover > class I interference-sensitive crossover pathway > SHOC1-PTD heterodimer

Genes assigned to this bin (1):
- Peaxi162Scf00444g00841
